# ABC transporters - Sporomusa paucivorans
KEGG pathway spax02010
Organism: Sporomusa paucivorans (Prokaryotes > Bacteria > other Bacillota > Sporomusa)
Genes are placed on KEGG's reference pathway by orthology. The organism may not use every step.
Only part of this genome's gene assignments is listed here.
Class: Environmental Information Processing > Membrane transport

Interactions and regulation (reference wiring, genes placed by orthology)
- Orthophosphoric monoester is linked to ftsE_1 (relation type not given).
- D-Methionine is linked to metN2 (relation type not given).

Genes
- ftsE_1 (SPX_08280): phosphonate transport system ATP-binding protein [K02041; EC 7.3.2.2]
- metN2 (SPX_24520): D-methionine transport system ATP-binding protein [K02071]
